# Protein modification > glycosylation > N-linked glycosylation > complex N-glycan maturation > alpha-1,3-fucosyltransferase

Organism: Beta vulgaris
Source: MapMan bin assignment (PLAZA 5.0)

Genes assigned to this bin (1):
- EL10Ac9g21840

Identifier: 18.1.1.6.8
Parent bin: Protein modification > glycosylation > N-linked glycosylation > complex N-glycan maturation
